One subsystem of EMBL GEMs Oenococcus oeni PSU 1, a genome-scale metabolic model of Oenococcus oeni PSU 1: 7 reactions and 5 genes.
The model file names no subsystems; reactions are grouped by the subsystem or pathway that their identifiers have in BiGG, VMH, KEGG or MetaCyc, so a group may be only a fragment of its pathway.

1. Indole 3 pyruvate decarboxylase, EC 4.1.1.74
   H+ + Indolepyruvate ⇌ CO2 + Indole 3 acetaldehyde  (cytosol)

2. Phenylalanine transaminase, EC 2.6.1.9
   2-Oxoglutarate + L-Phenylalanine ⇌ L-Glutamate + Phenylpyruvate  (cytosol)
   Genes: WP_011677455.1

3. Shikimate kinase, EC 2.7.1.71
   ATP + Shikimate → ADP + H+ + Shikimate 5-phosphate  (cytosol)
   Genes: WP_011677369.1

4. 3-phosphoshikimate 1-carboxyvinyltransferase, EC 2.5.1.19
   Phosphoenolpyruvate + Shikimate 5-phosphate ⇌ 5-O-(1-Carboxyvinyl)-3-phosphoshikimate + Phosphate  (cytosol)
   Genes: WP_002821251.1

5. Chorismate synthase, EC 4.2.3.5
   5-O-(1-Carboxyvinyl)-3-phosphoshikimate → Chorismate + Phosphate  (cytosol)
   Genes: WP_002818062.1

6. Chorismate mutase, EC 5.4.99.5
   Chorismate → Prephenate  (cytosol)
   Genes: J3U91_RS00610 [WP_002817406_1]

7. Prephenate dehydratase, EC 4.2.1.91
   H+ + Prephenate → CO2 + H2O + Phenylpyruvate  (cytosol)

Genes: J3U91_RS00610, WP_002818062.1, WP_011677455.1, WP_002821251.1, WP_011677369.1

Subsystem: Tyrosine, Tryptophan, and Phenylalanine Metabolism